Organism: Streptomyces alboflavus. Proteins placed by automatic annotation (unreviewed entries).

Member: diacylglycerol O-acyltransferase (EC 2.3.1.20). Genes: SMD44_07646 (A0A1Z1WP29)
  an acyl-CoA + a 1,2-diacyl-sn-glycerol = a triacyl-sn-glycerol + CoA [RHEA:10868]

Pathway: triacylglycerol biosynthesis (glycerolipid metabolism) in Streptomyces alboflavus.
